One subsystem of Gut microbiome atlas model msp_0160, a genome-scale metabolic model of [Faecalitalea] sp. UBA637 (metagenomic species pangenome msp_0160): 8 reactions.
The model file names no subsystems; reactions are grouped by the subsystem or pathway that their identifiers have in BiGG, VMH, KEGG or MetaCyc, so a group may be only a fragment of its pathway.

1. acetaldehyde:NAD+ oxidoreductase (CoA-acetylating), EC 1.2.1.10
   NAD + CoA + Acetaldehyde → NADH + Acetyl-CoA + H+  (cytosol)

2. L-Phenylalanine:2-oxoglutarate aminotransferase, EC 2.6.1.1, 2.6.1.1, 2.6.1.9, 2.6.1.5, 2.6.1.57, 2.6.1.58, 2.6.1.9
   2-Oxoglutarate + L-Phenylalanine ⇌ L-Glutamate + Phenylpyruvate  (cytosol)

3. D-Phenylalanine:2-oxoglutarate aminotransferase, EC 2.6.1.21
   2-Oxoglutarate + D-Phenylalanine ⇌ Phenylpyruvate + D-Glutamate  (cytosol)

4. S-Adenosyl-L-methionine:caffeoyl-CoA 3-O-methyltransferase, EC 2.1.1.104
   S-Adenosyl-L-methionine + Caffeoyl-CoA → S-Adenosyl-homocysteine + H+ + Feruloyl-CoA  (cytosol)

5. Phenylpropanoate:NAD+ delta2-oxidoreductase, EC 1.3.1.31
   NADH + H+ + (E)-Cinnamate → NAD + Phenylpropanoate  (cytosol)

6. 2-phenylacetamide amidohydrolase, EC 3.5.1.4
   H2O + H+ + 2-Phenylacetamide ⇌ NH3 + PACT  (cytosol)

7. Phenylacetate:CoA ligase, EC 6.2.1.30
   ATP + CoA + PACT → PPi + AMP + Phenylacetyl-CoA  (cytosol)

8. (S)-3-hydroxyacyl-CoA:NAD+ oxidoreductase, EC 1.1.1.35
   NADH + H+ + 3-Oxoadipyl-CoA → NAD + (3S)-3-Hydroxyadipyl-CoA  (cytosol)

Subsystem: Phenylalanine metabolism